Pathway: Nucleocytoplasmic transport - Theileria annulata
KEGG pathway tan03013
Organism: Theileria annulata (Eukaryotes > Protists > Alveolates > Apicomplexans)
Derived from the reference map by orthology, which does not show that the pathway is active here.
Class: Genetic Information Processing > Translation

The exchange of molecules between the nucleus and cytoplasm is mediated through nuclear pore complexes (NPCs) embedded in the nuclear envelope. The NPC is composed of highly conserved, distinct structural modules: the inner pore ring, the cytoplasmic and nuclear rings as well as the cytoplasmic filaments and the nuclear basket. Nuclear transport receptors (e.g. importins and exportins) mediate translocation of cargos through the NPC. Cargo proteins harbouring a nuclear export signal (NES) bind to exportins and Ran-GTP to form an export complex in the nucleoplasm. Nuclear export of bulk mRNA is provided by the non-karyopherin transport proteins TAP-p15 in a Ran-GTP-independent manner. Several EJC factors are known to function in mRNA export.

Genes:
- TA19860: DEAD box RNA helicase, putative [K18655; EC 5.6.2.7]
- TA19055: SONA homologue, putative [K14298]
- TA10260: nucleoporin, putative [K14297]
- TA12505: hypothetical protein, conserved [K14297]
- TA12740: Spm1 (nucleoporin) protein [K14297]
- TA05120: ubiquitin-conjugating enzyme (E2), putative [K10577]
- TA02565: transport protein (SEC13 homologue), putative [K14004]
- TA14635: hypothetical protein [K20724]
- TA10365: importin alpha, putative [K15042]
- TA19935: importin beta-1 subunit, putative [K14293]
- TA07280: importin beta/transportin, putative [K18752]
- TA21430: importin (karyopherin) beta, putative [K20222]
- TA12040: hypothetical protein [K20223]
- TA16555: hypothetical protein [K13151]
- TA11715: importin-like protein, putative [K14290]
- TA08950: importin-alpha, putative [K18423]
- TA08045: RAN-binding protein, putative [K18460]
- TA06865: small GTP-binding protein (RAN subfamily), putative [K07936]
- TA06720: elongation factor 1 alpha, putative [K03231]
- TA20795: hypothetical protein [K12882]
- TA06645: RNA binding protein, putative [K12883]
- TA05875: nonsense-mediated mRNA decay protein (NMD3 homologue), putative [K07562]
- TA18815: RNA-binding protein, putative [K12876]
- TA07320: (Mago nashi homologue) sex determination protein, putative [K12877]
- TA06920: eukaryotic translation initiation factor, putative [K13025; EC 5.6.2.7]
- TA14065: RNA and export factor binding protein, putative [K12881]
- TA04190: DEAD-box family helicase, putative [K12812; EC 5.6.2.7]
- TA12780: splicing factor, putative [K13171]
- TA17910: hypothetical protein [K14294]
